Glyoxylate cycle in Pseudonocardia alni

Class: Carbohydrate metabolism. Proteins placed by automatic annotation (unreviewed entries).

Sub-pathway: (S)-malate from isocitrate
Step 2 of 2: malate synthase (EC 2.3.3.9). Genes: glcB (HDA37_001698, A0A852VX67)
  glyoxylate + acetyl-CoA + H2O = (S)-malate + CoA + H(+) [RHEA:18181]
